ZBP1(DAI) mediated induction of type I IFNs

Organism: Rattus norvegicus
Source: Reactome R-RNO-1606322

Inferred computationally, by protein orthology, from the curated human pathway; names of forms and residue numbers follow that pathway's proteins.

Part of: Cytosolic sensors of pathogen-associated DNA
Sub-pathways:
- RIP-mediated NFkB activation via ZBP1
- IRF3 mediated activation of type 1 IFN

References, PMID: 19590578, 18941233, 19846511, 18771559, 17618271, 18375758, 11842111

Members (sub-pathways included) (13): Chuk, Dhx9, Ikbkb, Ikbkg, Irf3, Myd88, Nfkb1, Nfkbia, Nfkbib, Nkiras1, Nkiras2, Q5U2Z4, Rela